A KEGG organism pathway
Organism: Microbacter sp. GSS18 (Prokaryotes > Bacteria > Bacteroidota > Microbacter)
Genes are placed on KEGG's reference pathway by orthology. The organism may not use every step.

Reactions
  1-Acyl-sn-glycerol 3-phosphate => Phosphatidate. Phosphatidate + CoA <=> 1-Acyl-sn-glycerol 3-phosphate + Acyl-CoA (R02241, EC 2.3.1.51). Catalysed by 1-acyl-sn-glycerol-3-phosphate acyltransferase: P0L94_06260, P0L94_07640, P0L94_14000.
  1,2-Diacyl-sn-glycerol => Triacylglycerol. Triacylglycerol + CoA <=> 1,2-Diacyl-sn-glycerol + Acyl-CoA (R02251, EC 2.3.1.20). Catalysed by wax synthase / diacylglycerol O-acyltransferase: P0L94_06535.
  sn-Glycerol 3-phosphate => Glycerol. sn-Glycerol 3-phosphate + H2O <=> Glycerol + Orthophosphate (R00841, EC 3.1.3.21). Catalysed by glycerol-1-phosphatase: P0L94_06735.
  Glycerol => sn-Glycerol 3-phosphate. ATP + Glycerol <=> ADP + sn-Glycerol 3-phosphate (R00847, EC 2.7.1.30). Catalysed by glycerol kinase: glpK (P0L94_09325).
  Digalactosyl-diacylglycerol => 1,2-Diacyl-3-beta-D-galactosyl-sn-glycerol. Digalactosyl-diacylglycerol + H2O <=> 1,2-Diacyl-3-beta-D-galactosyl-sn-glycerol + D-Galactose (R04470, EC 3.2.1.22). Catalysed by alpha-galactosidase: P0L94_00070, P0L94_18395.
  D-Glyceraldehyde <=> D-Glycerate. D-Glyceraldehyde + NAD+ + H2O <=> D-Glycerate + NADH + H+ (R01752, EC 1.2.1.3). Catalysed by aldehyde dehydrogenase (NAD+): P0L94_00260, P0L94_10120.
  D-Glycerate => 2-Phospho-D-glycerate. D-Glycerate + ATP <=> 2-Phospho-D-glycerate + ADP (R08572, EC 2.7.1.165). Catalysed by glycerate 2-kinase: P0L94_11320.

Name of this pathway: Glycerolipid metabolism - Microbacter sp. GSS18
KEGG pathway mica00561
Class: Metabolism > Lipid metabolism
